ammonium transport

Organism: Eucalyptus grandis
Source: EgrandisCyc enzyme list, placed on PMN pathways by enzyme name (computationally predicted pathway/genome database)

Identifier: PWY-5986
Pathway class: Nitrogen Compound Metabolism; Transport
Evidence in the reference record: experimental
References: PMID 17026539

Summary (from the reference record of this pathway):
Ammonium transport is necessary to transport ammonium from the soil into the root plasma. They play a role in making available ammonium for several metabolic processes, like the conversion of glycine to serine in the photorespiratory nitrogen cycle, deamination of pheylalanine, and degradation of amino acids. The protonated form of ammonium is the one that is available from the soil. It is common in the cytosol, mitochondria, vacoules and in the phloem and xylem of plants. Physiological studies have shown that there are two types of ammonium transporters, HAT and LAT i.e high and low affinity transporters in plants [PMID 1261225]. The expression of these transporters in shoots and roots indicate that they could be involved in intracellular transport within the plant in addition to transporting ammonium from the soil across the root plasma membrane [PMID 14701935]. These are transmembrane proteins belonging to ammonium transporter/methylamine permease/rhesus (AMT/MEP/Rh) protein family, present in all organisms [PMID 17026539].

Reactions in order:
1. ammonium [out] => ammonium [in] (RXN-9615)
   enzyme: ammonium transporter, encoded by Eucgr.H02886, Eucgr.H05065, Eucgr.H05067, Eucgr.A00596, Eucgr.I00038, Eucgr.I02296, Eucgr.K03320, Eucgr.C01787, Eucgr.H04341

Genes (9): Eucgr.H02886, Eucgr.H05065, Eucgr.H05067, Eucgr.A00596, Eucgr.I00038, Eucgr.I02296, Eucgr.K03320, Eucgr.C01787, Eucgr.H04341
